# Lipid metabolism > fatty acid biosynthesis > acetyl-CoA generation

Organism: Vanilla planifolia
Source: MapMan bin assignment (PLAZA 5.0)

Lipid metabolism > fatty acid biosynthesis > acetyl-CoA generation > plastidial pyruvate kinase (2):
HPP92_007649, HPP92_018607

Lipid metabolism > fatty acid biosynthesis > acetyl-CoA generation > plastidial pyruvate dehydrogenase complex (6):
HPP92_001887, HPP92_009638, HPP92_010933, HPP92_011410, HPP92_021499, HPP92_021520

Lipid metabolism > fatty acid biosynthesis > acetyl-CoA generation > plastidial acetyl-CoA synthetase (2):
- HPP92_008234
- HPP92_023104

Lipid metabolism > fatty acid biosynthesis > acetyl-CoA generation > malonyl-CoA decarboxylase (1):
HPP92_010356

Identifier: 5.1.2
Parent bin: Lipid metabolism > fatty acid biosynthesis
Child terms with annotated genes: Lipid metabolism > fatty acid biosynthesis > acetyl-CoA generation > plastidial pyruvate kinase (2); Lipid metabolism > fatty acid biosynthesis > acetyl-CoA generation > plastidial pyruvate dehydrogenase complex (6); Lipid metabolism > fatty acid biosynthesis > acetyl-CoA generation > plastidial acetyl-CoA synthetase (2); Lipid metabolism > fatty acid biosynthesis > acetyl-CoA generation > malonyl-CoA decarboxylase (1)
